MapMan bin: Nucleotide metabolism > deoxynucleotides
Species: Panicum hallii
Database: MapMan bin assignment (PLAZA 5.0)
Identifier: 6.3
Parent bin: Nucleotide metabolism
Child terms with annotated genes: Nucleotide metabolism > deoxynucleotides > biosynthesis (5); Nucleotide metabolism > deoxynucleotides > salvage pathway (9); Nucleotide metabolism > deoxynucleotides > catabolism (3)

Nucleotide metabolism > deoxynucleotides > biosynthesis (5):
- Pahal.4G312100
- Pahal.4G278800
- Pahal.8G175600
- Pahal.1G436400
- Pahal.7G205800

Nucleotide metabolism > deoxynucleotides > salvage pathway (9):
- Pahal.3G455200
- Pahal.2G377600
- Pahal.9G382200
- Pahal.5G073200
- Pahal.3G270300
- Pahal.3G151600
- Pahal.2G074600
- Pahal.2G464300
- Pahal.9G414600

Nucleotide metabolism > deoxynucleotides > catabolism (3):
- Pahal.5G147100
- Pahal.5G444400
- Pahal.9G140700
